Organism: Tripterygium wilfordii
Source: MapMan bin assignment (PLAZA 5.0)

Genes assigned to this bin (28):
TWI09G0833, TWI12G0222, TWI12G0348, TWI14G0064, TWI18G1381, TWI23G0814, TWI34G0291, TWI34G1111, TWI38G0217, TWI38G0241, TWI38G0797, TWI38G1220, TWI38G1656, TWI38G1876, TWI39G1044, TWI56G1153, TWI59G0298, TWI59G0926, TWI60G1279, TWI63G1765, TWI63G1805, TWI74G0847, TWI75G1200, TWI75G1332, TWI77G0593,
TWI79G0255, TWI79G0967, TWI79G1241

MapMan bin: Protein modification > phosphorylation > AGC protein kinase superfamily > protein kinase (AGC-VIII)
Identifier: 18.4.6.5
Parent bin: Protein modification > phosphorylation > AGC protein kinase superfamily
